ecModel_batch_curated (Yeast-Species-GEMs, ec_Tetrapisispora_phaffii_GEM): Fatty acid biosynthesis
Organism: Tetrapisispora phaffii
60 reactions and 12 genes.

1. acetyl-Coa carboxylase, EC 6.3.4.14, 6.4.1.2
   acetyl-CoA + ATP + bicarbonate -> ADP + H+ + malonyl-CoA + phosphate  (mitochondrion)
   Genes: G8BT37_TETPH or G8BWH2_TETPH

2. malonyl-CoA-ACP transacylase, EC 2.3.1.39
   malonyl-CoA + ACP1 -> carboxyacetyl-ACP + CoA  (mitochondrion)
   Genes: G8BPD0_TETPH and G8BVT6_TETPH

3. B-ketoacyl-ACP synthase (acetoacetyl-ACP), EC 2.3.1.41
   acetyl-ACP + carboxyacetyl-ACP + H+ -> CO2 + ACP1 + acetoacetyl-ACP  (mitochondrion)
   Genes: G8BYG6_TETPH and G8BPD0_TETPH

4. 3-oxoacyl-ACP reductase (3-hydroxybutanoyl-ACP), EC 1.1.1.100
   H+ + NADPH + acetoacetyl-ACP -> NADP(+) + 3-hydroxybutanoyl-ACP  (mitochondrion)
   Genes: G8BRP3_TETPH

5. B-ketoacyl-ACP synthase (3-oxo-hexanoyl-ACP), EC 2.3.1.41
   carboxyacetyl-ACP + H+ + butanoyl-ACP -> CO2 + ACP1 + 3-oxo-hexanoyl-ACP  (mitochondrion)
   Genes: G8BYG6_TETPH and G8BPD0_TETPH

6. 3-oxoacyl-ACP reductase (3-hydroxyhexanoyl-ACP), EC 1.1.1.100
   H+ + NADPH + 3-oxo-hexanoyl-ACP -> NADP(+) + 3-hydroxyhexanoyl-ACP  (mitochondrion)
   Genes: G8BRP3_TETPH

7. B-ketoacyl-ACP synthase (3-oxo-octanoyl-ACP), EC 2.3.1.41
   carboxyacetyl-ACP + H+ + hexanoyl-ACP -> CO2 + ACP1 + 3-oxo-octanoyl-ACP  (mitochondrion)
   Genes: G8BYG6_TETPH and G8BPD0_TETPH

8. 3-oxoacyl-ACP reductase (3-hydroxyoctanoyl-ACP), EC 1.1.1.100
   H+ + NADPH + 3-oxo-octanoyl-ACP -> NADP(+) + 3-hydroxyoctanoyl-ACP  (mitochondrion)
   Genes: G8BRP3_TETPH

9. malonyl-CoA-ACP transacylase (reversible), EC 2.3.1.39
   carboxyacetyl-ACP + CoA -> malonyl-CoA + ACP1  (mitochondrion)
   Genes: G8BPD0_TETPH and G8BVT6_TETPH

10. acetyl-CoA carboxylase, reaction, EC 6.3.4.14
   acetyl-CoA + ATP + bicarbonate -> ADP + H+ + malonyl-CoA + phosphate  (cytoplasm)
   Genes: (G8BNA6_TETPH and G8BT37_TETPH) or (G8BNA6_TETPH and G8BWH2_TETPH)

11. fatty-acyl-CoA synthase (n-C16:0CoA) (No1)
   acetyl-CoA + 21 H+ + 7 malonyl-CoA + 14 NADPH + 2.3148e-06 prot_G8BPE5 + 2.3148e-06 prot_G8BX87 -> 7 CO2 + 7 CoA + 7 H2O + 14 NADP(+) + palmitoyl-CoA  (cytoplasm)
   Genes: G8BPE5_TETPH and G8BX87_TETPH

12. fatty-acyl-CoA synthase (n-C18:0CoA) (No1)
   acetyl-CoA + 24 H+ + 8 malonyl-CoA + 16 NADPH + 2.3148e-06 prot_G8BPE5 + 2.3148e-06 prot_G8BX87 -> 8 CO2 + 8 CoA + 8 H2O + 16 NADP(+) + stearoyl-CoA  (cytoplasm)
   Genes: G8BPE5_TETPH and G8BX87_TETPH

13. fatty-acid--CoA ligase (decanoate), EC 6.2.1.3
   ATP + CoA + decanoate -> AMP + decanoyl-CoA + diphosphate  (peroxisome)
   Genes: G8BRD4_TETPH

14. fatty-acid--CoA ligase (decanoate) (reversible), EC 6.2.1.3
   AMP + decanoyl-CoA + diphosphate -> ATP + CoA + decanoate  (peroxisome)
   Genes: G8BRD4_TETPH

15. fatty-acid--CoA ligase (dodecanoate), EC 6.2.1.3
   ATP + CoA + laurate -> AMP + diphosphate + lauroyl-CoA  (peroxisome)
   Genes: G8BRD4_TETPH

16. fatty-acid--CoA ligase (dodecanoate) (reversible), EC 6.2.1.3
   AMP + diphosphate + lauroyl-CoA -> ATP + CoA + laurate  (peroxisome)
   Genes: G8BRD4_TETPH

17. fatty-acid--CoA ligase (hexadecanoate), EC 6.2.1.3
   ATP + CoA + palmitate -> AMP + diphosphate + palmitoyl-CoA  (peroxisome)
   Genes: G8BRD4_TETPH

18. fatty-acid--CoA ligase (hexadecanoate) (reversible), EC 6.2.1.3
   AMP + diphosphate + palmitoyl-CoA -> ATP + CoA + palmitate  (peroxisome)
   Genes: G8BRD4_TETPH

19. fatty-acid--CoA ligase (octanoate), EC 6.2.1.3
   ATP + CoA + octanoate -> AMP + diphosphate + octanoyl-CoA  (peroxisome)
   Genes: G8BRD4_TETPH

20. fatty-acid--CoA ligase (octanoate) (reversible), EC 6.2.1.3
   AMP + diphosphate + octanoyl-CoA -> ATP + CoA + octanoate  (peroxisome)
   Genes: G8BRD4_TETPH

21. fatty-acid--CoA ligase (tetradecanoate), EC 6.2.1.3
   ATP + CoA + myristate -> AMP + diphosphate + myristoyl-CoA  (peroxisome)
   Genes: G8BRD4_TETPH

22. fatty-acid--CoA ligase (tetradecanoate) (reversible), EC 6.2.1.3
   AMP + diphosphate + myristoyl-CoA -> ATP + CoA + myristate  (peroxisome)
   Genes: G8BRD4_TETPH

23. fatty-acid--CoA ligase (dodecanoate), ER membrane, EC 6.2.1.3
   CoA + ATP + laurate -> lauroyl-CoA + AMP + diphosphate  (endoplasmic reticulum membrane)
   Genes: G8BXD9_TETPH or G8BVL8_TETPH

24. fatty-acid--CoA ligase (dodecanoate), ER membrane (reversible), EC 6.2.1.3
   lauroyl-CoA + AMP + diphosphate -> CoA + ATP + laurate  (endoplasmic reticulum membrane)
   Genes: G8BXD9_TETPH or G8BVL8_TETPH

25. fatty-acid--CoA ligase (tetradecanoate), ER membrane, EC 6.2.1.3
   CoA + ATP + myristate -> myristoyl-CoA + AMP + diphosphate  (endoplasmic reticulum membrane)
   Genes: G8BXD9_TETPH or G8BVL8_TETPH

26. fatty-acid--CoA ligase (tetradecanoate), ER membrane (reversible), EC 6.2.1.3
   myristoyl-CoA + AMP + diphosphate -> CoA + ATP + myristate  (endoplasmic reticulum membrane)
   Genes: G8BXD9_TETPH or G8BVL8_TETPH

27. fatty-acid--CoA ligase (hexadecanoate), ER membrane, EC 6.2.1.3
   CoA + ATP + palmitate -> palmitoyl-CoA + AMP + diphosphate  (endoplasmic reticulum membrane)
   Genes: G8BXD9_TETPH or G8BVL8_TETPH

28. fatty-acid--CoA ligase (hexadecanoate), ER membrane (reversible), EC 6.2.1.3
   palmitoyl-CoA + AMP + diphosphate -> CoA + ATP + palmitate  (endoplasmic reticulum membrane)
   Genes: G8BXD9_TETPH or G8BVL8_TETPH

29. fatty-acid--CoA ligase (hexadecenoate), ER membrane, EC 6.2.1.3
   CoA + ATP + palmitoleate -> palmitoleoyl-CoA(4-) + AMP + diphosphate  (endoplasmic reticulum membrane)
   Genes: G8BXD9_TETPH or G8BVL8_TETPH

30. fatty-acid--CoA ligase (hexadecenoate), ER membrane (reversible), EC 6.2.1.3
   palmitoleoyl-CoA(4-) + AMP + diphosphate -> CoA + ATP + palmitoleate  (endoplasmic reticulum membrane)
   Genes: G8BXD9_TETPH or G8BVL8_TETPH

31. fatty-acid--CoA ligase (octadecanoate), ER membrane, EC 6.2.1.3
   CoA + ATP + stearate -> stearoyl-CoA + AMP + diphosphate  (endoplasmic reticulum membrane)
   Genes: G8BXD9_TETPH or G8BVL8_TETPH

32. fatty-acid--CoA ligase (octadecanoate), ER membrane (reversible), EC 6.2.1.3
   stearoyl-CoA + AMP + diphosphate -> CoA + ATP + stearate  (endoplasmic reticulum membrane)
   Genes: G8BXD9_TETPH or G8BVL8_TETPH

33. fatty-acid--CoA ligase (octadecenoate), ER membrane, EC 6.2.1.3
   CoA + ATP + oleate -> oleoyl-CoA + AMP + diphosphate  (endoplasmic reticulum membrane)
   Genes: G8BXD9_TETPH or G8BVL8_TETPH

34. fatty-acid--CoA ligase (octadecenoate), ER membrane (reversible), EC 6.2.1.3
   oleoyl-CoA + AMP + diphosphate -> CoA + ATP + oleate  (endoplasmic reticulum membrane)
   Genes: G8BXD9_TETPH or G8BVL8_TETPH

35. fatty-acid--CoA ligase (dodecanoate), lipid particle, EC 6.2.1.3
   CoA + ATP + laurate -> diphosphate + AMP + lauroyl-CoA  (lipid particle)
   Genes: G8BXD9_TETPH or G8BVL8_TETPH

36. fatty-acid--CoA ligase (dodecanoate), lipid particle (reversible), EC 6.2.1.3
   diphosphate + AMP + lauroyl-CoA -> CoA + ATP + laurate  (lipid particle)
   Genes: G8BXD9_TETPH or G8BVL8_TETPH

37. fatty-acid--CoA ligase (tetradecanoate), lipid particle, EC 6.2.1.3
   CoA + ATP + myristate -> diphosphate + AMP + myristoyl-CoA  (lipid particle)
   Genes: G8BXD9_TETPH or G8BVL8_TETPH

38. fatty-acid--CoA ligase (tetradecanoate), lipid particle (reversible), EC 6.2.1.3
   diphosphate + AMP + myristoyl-CoA -> CoA + ATP + myristate  (lipid particle)
   Genes: G8BXD9_TETPH or G8BVL8_TETPH

39. fatty-acid--CoA ligase (hexadecanoate), lipid particle, EC 6.2.1.3
   CoA + ATP + palmitate -> diphosphate + AMP + palmitoyl-CoA  (lipid particle)
   Genes: G8BXD9_TETPH or G8BVL8_TETPH

40. fatty-acid--CoA ligase (hexadecanoate), lipid particle (reversible), EC 6.2.1.3
   diphosphate + AMP + palmitoyl-CoA -> CoA + ATP + palmitate  (lipid particle)
   Genes: G8BXD9_TETPH or G8BVL8_TETPH

41. fatty-acid--CoA ligase (hexadecenoate), lipid particle, EC 6.2.1.3
   CoA + ATP + palmitoleate -> diphosphate + AMP + palmitoleoyl-CoA(4-)  (lipid particle)
   Genes: G8BXD9_TETPH or G8BVL8_TETPH

42. fatty-acid--CoA ligase (hexadecenoate), lipid particle (reversible), EC 6.2.1.3
   diphosphate + AMP + palmitoleoyl-CoA(4-) -> CoA + ATP + palmitoleate  (lipid particle)
   Genes: G8BXD9_TETPH or G8BVL8_TETPH

43. fatty-acid--CoA ligase (octadecanoate), lipid particle, EC 6.2.1.3
   CoA + ATP + stearate -> diphosphate + AMP + stearoyl-CoA  (lipid particle)
   Genes: G8BXD9_TETPH or G8BVL8_TETPH

44. fatty-acid--CoA ligase (octadecanoate), lipid particle (reversible), EC 6.2.1.3
   diphosphate + AMP + stearoyl-CoA -> CoA + ATP + stearate  (lipid particle)
   Genes: G8BXD9_TETPH or G8BVL8_TETPH

45. fatty-acid--CoA ligase (octadecenoate), lipid particle, EC 6.2.1.3
   CoA + ATP + oleate -> diphosphate + AMP + oleoyl-CoA  (lipid particle)
   Genes: G8BXD9_TETPH or G8BVL8_TETPH

46. fatty-acid--CoA ligase (octadecenoate), lipid particle (reversible), EC 6.2.1.3
   diphosphate + AMP + oleoyl-CoA -> CoA + ATP + oleate  (lipid particle)
   Genes: G8BXD9_TETPH or G8BVL8_TETPH

47. fatty-acid--CoA ligase (hexadecenoate), peroxisome, EC 6.2.1.3
   ATP + CoA + palmitoleate -> AMP + diphosphate + palmitoleoyl-CoA(4-)  (peroxisome)
   Genes: G8BRD4_TETPH

48. fatty-acid--CoA ligase (hexadecenoate), peroxisome (reversible), EC 6.2.1.3
   AMP + diphosphate + palmitoleoyl-CoA(4-) -> ATP + CoA + palmitoleate  (peroxisome)
   Genes: G8BRD4_TETPH

49. fatty-acid--CoA ligase (octadecanoate), peroxisome, EC 6.2.1.3
   ATP + CoA + stearate -> AMP + diphosphate + stearoyl-CoA  (peroxisome)
   Genes: G8BRD4_TETPH

50. fatty-acid--CoA ligase (octadecanoate), peroxisome (reversible), EC 6.2.1.3
   AMP + diphosphate + stearoyl-CoA -> ATP + CoA + stearate  (peroxisome)
   Genes: G8BRD4_TETPH

51. fatty-acid--CoA ligase (octadecenoate), peroxisome, EC 6.2.1.3
   ATP + CoA + oleate -> AMP + diphosphate + oleoyl-CoA  (peroxisome)
   Genes: G8BRD4_TETPH

52. fatty-acid--CoA ligase (octadecenoate), peroxisome (reversible), EC 6.2.1.3
   AMP + diphosphate + oleoyl-CoA -> ATP + CoA + oleate  (peroxisome)
   Genes: G8BRD4_TETPH

53. fatty-acid--CoA ligase (arachidate), cell envelope, EC 6.2.1.3
   ATP + CoA + arachidate -> AMP + diphosphate + icosanoyl-CoA  (cell envelope)
   Genes: G8BXD9_TETPH or G8BVL8_TETPH

54. fatty-acid--CoA ligase (arachidate), cell envelope (reversible), EC 6.2.1.3
   AMP + diphosphate + icosanoyl-CoA -> ATP + CoA + arachidate  (cell envelope)
   Genes: G8BXD9_TETPH or G8BVL8_TETPH

55. fatty-acid--CoA ligase (behenate), cell envelope, EC 6.2.1.3
   ATP + CoA + behenate -> AMP + diphosphate + docosanoyl-CoA  (cell envelope)
   Genes: G8BXD9_TETPH or G8BVL8_TETPH

56. fatty-acid--CoA ligase (behenate), cell envelope (reversible), EC 6.2.1.3
   AMP + diphosphate + docosanoyl-CoA -> ATP + CoA + behenate  (cell envelope)
   Genes: G8BXD9_TETPH or G8BVL8_TETPH

57. fatty-acid--CoA ligase (lignoceric acid), cell envelope, EC 6.2.1.3
   ATP + CoA + lignoceric acid -> AMP + diphosphate + tetracosanoyl-CoA  (cell envelope)
   Genes: G8BXD9_TETPH or G8BVL8_TETPH

58. fatty-acid--CoA ligase (lignoceric acid), cell envelope (reversible), EC 6.2.1.3
   AMP + diphosphate + tetracosanoyl-CoA -> ATP + CoA + lignoceric acid  (cell envelope)
   Genes: G8BXD9_TETPH or G8BVL8_TETPH

59. fatty-acid--CoA ligase (cerotic acid), cell envelope, EC 6.2.1.3
   ATP + CoA + cerotic acid -> AMP + diphosphate + hexacosanoyl-CoA  (cell envelope)
   Genes: G8BXD9_TETPH or G8BVL8_TETPH

60. fatty-acid--CoA ligase (cerotic acid), cell envelope (reversible), EC 6.2.1.3
   AMP + diphosphate + hexacosanoyl-CoA -> ATP + CoA + cerotic acid  (cell envelope)
   Genes: G8BXD9_TETPH or G8BVL8_TETPH

Genes: G8BT37_TETPH, G8BWH2_TETPH, G8BNA6_TETPH, G8BRD4_TETPH, G8BPD0_TETPH, G8BVT6_TETPH, G8BYG6_TETPH, G8BRP3_TETPH, G8BXD9_TETPH, G8BVL8_TETPH, G8BPE5_TETPH, G8BX87_TETPH